L-proline biosynthesis in Geomesophilobacter sediminis

Class: Amino-acid biosynthesis. Proteins placed by automatic annotation (unreviewed entries).

Sub-pathway: L-glutamate 5-semialdehyde from L-glutamate
Step 1 of 2: glutamate 5-kinase (EC 2.7.2.11). Genes: proB (JFN93_08805, A0A8J7INJ1)
  L-glutamate + ATP = L-glutamyl 5-phosphate + ADP [RHEA:14877]
Step 2 of 2: glutamate-5-semialdehyde dehydrogenase (EC 1.2.1.41). Genes: proA (JFN93_08810, A0A8J7IQC2)
  L-glutamate 5-semialdehyde + phosphate + NADP(+) = L-glutamyl 5-phosphate + NADPH + H(+) [RHEA:19541]

Sub-pathway: L-proline from L-glutamate 5-semialdehyde
Step 1 of 1: pyrroline-5-carboxylate reductase (EC 1.5.1.2). Genes: proC (JFN93_24785, A0A8J7M4R5)
  L-proline + NADP(+) = (S)-1-pyrroline-5-carboxylate + NADPH + 2 H(+) [RHEA:14109]
  L-proline + NAD(+) = (S)-1-pyrroline-5-carboxylate + NADH + 2 H(+) [RHEA:14105]
